Pentose phosphate pathway - Gymnodinialimonas ceratoperidinii
KEGG pathway gce00030
Organism: Gymnodinialimonas ceratoperidinii (Prokaryotes > Bacteria > Alphaproteobacteria > Gymnodinialimonas)
Derived from the reference map by orthology, which does not show that the pathway is active here.
Class: Metabolism > Carbohydrate metabolism

The pentose phosphate pathway is a process of glucose turnover that produces NADPH as reducing equivalents and pentoses as essential parts of nucleotides. There are two different phases in the pathway. One is irreversible oxidative phase in which glucose-6P is converted to ribulose-5P by oxidative decarboxylation, and NADPH is generated. The other is reversible non-oxidative phase in which phosphorylated sugars are interconverted to generate xylulose-5P, ribulose-5P, and ribose-5P. Phosphoribosyl pyrophosphate (PRPP) formed from ribose-5P is an activated compound used in the biosynthesis of histidine and purine/pyrimidine nucleotides. This pathway map also shows the Entner-Doudoroff pathway where 6-P-gluconate is dehydrated and then cleaved into pyruvate and glyceraldehyde-3P.

Pentose phosphate pathway (Pentose phosphate cycle) (module M00004, complete in this genome)
Step 1: beta-D-Glucose 6-phosphate => D-Glucono-1,5-lactone 6-phosphate. beta-D-Glucose 6-phosphate + NADP+ <=> D-Glucono-1,5-lactone 6-phosphate + NADPH + H+ (R02736, EC 1.1.1.363, 1.1.1.49). Catalysed by glucose-6-phosphate 1-dehydrogenase: zwf (KYE46_11830). Alternatively: beta-D-Glucose 6-phosphate + NAD+ <=> D-Glucono-1,5-lactone 6-phosphate + NADH + H+ (R10907, EC 1.1.1.363). Catalysed by glucose-6-phosphate 1-dehydrogenase: zwf.
Step 2: D-Glucono-1,5-lactone 6-phosphate => 6-Phospho-D-gluconate. D-Glucono-1,5-lactone 6-phosphate + H2O <=> 6-Phospho-D-gluconate (R02035, EC 3.1.1.31). Catalysed by 6-phosphogluconolactonase: pgl (KYE46_11825).
Step 3: 6-Phospho-D-gluconate => D-Ribulose 5-phosphate. 6-Phospho-D-gluconate + NADP+ <=> D-Ribulose 5-phosphate + CO2 + NADPH + H+ (R01528, EC 1.1.1.44). Catalysed by 6-phosphogluconate dehydrogenase: gndA (KYE46_06375). Alternatively: 6-Phospho-D-gluconate + NAD+ <=> D-Ribulose 5-phosphate + CO2 + NADH + H+ (R10221, EC 1.1.1.343). Catalysed by 6-phosphogluconate dehydrogenase: gndA.
Step 4: D-Ribulose 5-phosphate <=> D-Xylulose 5-phosphate (R01529, EC 5.1.3.1). Catalysed by ribulose-phosphate 3-epimerase: rpe (KYE46_16550).
Step 5: From the product of step 3: D-Ribulose 5-phosphate <=> D-Ribose 5-phosphate. D-Ribose 5-phosphate <=> D-Ribulose 5-phosphate (R01056, EC 5.3.1.6). Catalysed by ribose 5-phosphate isomerase A: rpiA (KYE46_06760).
Step 6: D-Ribose 5-phosphate + D-Xylulose 5-phosphate <=> Sedoheptulose 7-phosphate + D-Glyceraldehyde 3-phosphate. Sedoheptulose 7-phosphate + D-Glyceraldehyde 3-phosphate <=> D-Ribose 5-phosphate + D-Xylulose 5-phosphate (R01641, EC 2.2.1.1). Catalysed by transketolase: tkt (KYE46_12935).
Step 7: Sedoheptulose 7-phosphate + D-Glyceraldehyde 3-phosphate <=> D-Erythrose 4-phosphate + D-Fructose 6-phosphate (R08575, EC 2.2.1.2). Catalysed by transaldolase: fsa (KYE46_15340).
Step 8: D-Erythrose 4-phosphate + D-Xylulose 5-phosphate <=> D-Fructose 6-phosphate + D-Glyceraldehyde 3-phosphate. D-Fructose 6-phosphate + D-Glyceraldehyde 3-phosphate <=> D-Erythrose 4-phosphate + D-Xylulose 5-phosphate (R01067, EC 2.2.1.1). Catalysed by transketolase: tkt.
Step 9: D-Fructose 6-phosphate <=> alpha-D-Glucose 6-phosphate. alpha-D-Glucose 6-phosphate <=> D-Fructose 6-phosphate (R13199, EC 5.3.1.9). Catalysed by glucose-6-phosphate isomerase: pgi (KYE46_11820).
Step 10: alpha-D-Glucose 6-phosphate <=> beta-D-Glucose 6-phosphate (R02739, EC 5.3.1.9). Catalysed by glucose-6-phosphate isomerase: pgi.

Entner-Doudoroff pathway, glucose-6P => glyceraldehyde-3P + pyruvate (module M00008, complete in this genome)
Step 1: beta-D-Glucose 6-phosphate => D-Glucono-1,5-lactone 6-phosphate. Reaction R02736 (zwf), as in step 1 of module M00004.
Step 2: D-Glucono-1,5-lactone 6-phosphate => 6-Phospho-D-gluconate. Reaction R02035 (pgl), as in step 2 of module M00004.
Step 3: 6-Phospho-D-gluconate => 2-Dehydro-3-deoxy-6-phospho-D-gluconate. 6-Phospho-D-gluconate <=> 2-Dehydro-3-deoxy-6-phospho-D-gluconate + H2O (R02036, EC 4.2.1.12). Catalysed by phosphogluconate dehydratase: edd (KYE46_11900).
Step 4: 2-Dehydro-3-deoxy-6-phospho-D-gluconate <=> D-Glyceraldehyde 3-phosphate + Pyruvate (R05605, EC 4.1.2.14). Catalysed by 2-dehydro-3-deoxyphosphogluconate aldolase / (4S)-4-hydroxy-2-oxoglutarate aldolase: eda (KYE46_11895).

Further reactions
- D-Fructose 1,6-bisphosphate <=> D-Glyceraldehyde 3-phosphate. D-Fructose 1,6-bisphosphate <=> Glycerone phosphate + D-Glyceraldehyde 3-phosphate (R01068, EC 4.1.2.13). Catalysed by fructose-bisphosphate aldolase, class I: KYE46_12970.
- D-Ribose 5-phosphate <=> 5-Phospho-alpha-D-ribose 1-diphosphate. ATP + D-Ribose 5-phosphate <=> AMP + 5-Phospho-alpha-D-ribose 1-diphosphate (R01049, EC 2.7.6.1). Catalysed by ribose-phosphate pyrophosphokinase: KYE46_15240.
- 2-Dehydro-3-deoxy-D-gluconate => 2-Dehydro-3-deoxy-6-phospho-D-gluconate. ATP + 2-Dehydro-3-deoxy-D-gluconate <=> ADP + 2-Dehydro-3-deoxy-6-phospho-D-gluconate (R01541, EC 2.7.1.45). Catalysed by 2-dehydro-3-deoxygluconokinase: KYE46_11640.
- D-Fructose 1,6-bisphosphate => D-Fructose 6-phosphate. D-Fructose 1,6-bisphosphate + H2O <=> D-Fructose 6-phosphate + Orthophosphate (R00762, EC 3.1.3.11). Catalysed by fructose-1,6-bisphosphatase II / sedoheptulose-1,7-bisphosphatase: glpX (KYE46_07425).
- alpha-D-Glucose 6-phosphate <=> beta-D-Fructose 6-phosphate (R02740, EC 5.3.1.9). Catalysed by glucose-6-phosphate isomerase: pgi.
- D-Glycerate => 2-Phospho-D-glycerate. D-Glycerate + ATP <=> 2-Phospho-D-glycerate + ADP (R08572, EC 2.7.1.165). Catalysed by glycerate 2-kinase: KYE46_03445.
- D-Ribose <=> D-Ribose 5-phosphate. ATP + D-Ribose <=> ADP + D-Ribose 5-phosphate (R01051, EC 2.7.1.15). Catalysed by ribokinase: KYE46_03460.
- alpha-D-Ribose 1-phosphate <=> D-Ribose 5-phosphate (R01057, EC 5.4.2.2, 5.4.2.7). Catalysed by phosphoglucomutase: KYE46_07015; phosphopentomutase: KYE46_07480.
- 2-Deoxy-D-ribose 1-phosphate <=> 2-Deoxy-D-ribose 5-phosphate (R02749, EC 5.4.2.7). Catalysed by phosphopentomutase: KYE46_07480.
- 2-Deoxy-D-ribose 5-phosphate <=> D-Glyceraldehyde 3-phosphate. 2-Deoxy-D-ribose 5-phosphate <=> D-Glyceraldehyde 3-phosphate + Acetaldehyde (R01066, EC 4.1.2.4). Catalysed by deoxyribose-phosphate aldolase: deoC (KYE46_16555).
- Deoxyribose <=> 2-Deoxy-D-ribose 5-phosphate. 2-Deoxy-D-ribose 5-phosphate + ADP <=> Deoxyribose + ATP (R02750, EC 2.7.1.15). Catalysed by ribokinase: KYE46_03460.
- D-Ribose 1,5-bisphosphate => 5-Phospho-alpha-D-ribose 1-diphosphate. D-Ribose 1,5-bisphosphate + ATP <=> 5-Phospho-alpha-D-ribose 1-diphosphate + ADP (R06836, EC 2.7.4.23). Catalysed by ribose 1,5-bisphosphokinase: phnN (KYE46_08175).

Modules complete in this genome
- Pentose phosphate pathway (Pentose phosphate cycle) (M00004)
- PRPP biosynthesis, ribose-5P => PRPP (M00005)
- Pentose phosphate pathway, oxidative phase, glucose-6P => ribulose-5P (M00006)
- Pentose phosphate pathway, non-oxidative phase, fructose-6P => ribose-5P (M00007)
- Entner-Doudoroff pathway, glucose-6P => glyceraldehyde-3P + pyruvate (M00008)
